Organism: Acidiphilium cryptum JF-5. Proteins placed by automatic annotation (unreviewed entries).

Member: UDP-N-acetylmuramoyl-L-alanine--D-glutamate ligase (EC 6.3.2.9). Genes: murD (Acry_0061, A5FUK8)
  UDP-N-acetyl-alpha-D-muramoyl-L-alanine + D-glutamate + ATP = UDP-N-acetyl-alpha-D-muramoyl-L-alanyl-D-glutamate + ADP + phosphate + H(+) [RHEA:16429]
Member: UDP-N-acetylmuramoyl-L-alanyl-D-glutamate--2,6-diaminopimelate ligase (EC 6.3.2.13). Genes: murE (Acry_0058, A5FUK5)
  UDP-N-acetyl-alpha-D-muramoyl-L-alanyl-D-glutamate + meso-2,6-diaminopimelate + ATP = UDP-N-acetyl-alpha-D-muramoyl-L-alanyl-gamma-D-glutamyl-meso-2,6-diaminopimelate + ADP + phosphate + H(+) [RHEA:23676]
Member: peptidoglycan glycosyltransferase (EC 2.4.99.28). Genes: mrdB (Acry_0659, A5FW98), Acry_1687 (A5FZ60)
  [GlcNAc-(1->4)-Mur2Ac(oyl-L-Ala-gamma-D-Glu-L-Lys-D-Ala-D-Ala)](n)-di-trans,octa-cis-undecaprenyl diphosphate + beta-D-GlcNAc-(1->4)-Mur2Ac(oyl-L-Ala-gamma-D-Glu-L-Lys-D-Ala-D-Ala)-di-trans,octa-cis-undecaprenyl diphosphate = [GlcNAc-(1->4)-Mur2Ac(oyl-L-Ala-gamma-D-Glu-L-Lys-D-Ala-D-Ala)](n+1)-di-trans,octa-cis-undecaprenyl diphosphate + di-trans,octa-cis-undecaprenyl diphosphate + H(+) [RHEA:23708]
Member: UDP-N-acetylmuramoyl-tripeptide--D-alanyl-D-alanine ligase (EC 6.3.2.10). Genes: murF (Acry_0059, A5FUK6)
  D-alanyl-D-alanine + UDP-N-acetyl-alpha-D-muramoyl-L-alanyl-gamma-D-glutamyl-meso-2,6-diaminopimelate + ATP = UDP-N-acetyl-alpha-D-muramoyl-L-alanyl-gamma-D-glutamyl-meso-2,6-diaminopimeloyl-D-alanyl-D-alanine + ADP + phosphate + H(+) [RHEA:28374]
Other members. Genes: Acry_0248 (A5FV44), Acry_0601 (A5FW42), murJ (Acry_1019, A5FXA4)

Pathway: peptidoglycan biosynthesis (cell wall biogenesis) in Acidiphilium cryptum JF-5.
